Valine, leucine and isoleucine biosynthesis - Flavobacterium oryzagri
KEGG pathway flk00290
Organism: Flavobacterium oryzagri (Prokaryotes > Bacteria > Bacteroidota > Flavobacterium)
Genes are placed on KEGG's reference pathway by orthology. The organism may not use every step.
Only part of this genome's gene assignments is listed here.
Class: Metabolism > Amino acid metabolism

Reactions
  L-Threonine => 2-Oxobutanoate. L-Threonine <=> 2-Oxobutanoate + Ammonia (R00996, EC 4.3.1.19). Catalysed by threonine dehydratase: ilvA (SCB73_11500).
  D-erythro-3-Methylmalate => 2-Oxobutanoate. 2-Oxobutanoate + CO2 + NADH + H+ <=> D-erythro-3-Methylmalate + NAD+ (R00994, EC 1.1.1.85). Catalysed by 3-isopropylmalate dehydrogenase: leuB (SCB73_08330).
  (2R,3S)-3-Isopropylmalate <=> (2S)-2-Isopropyl-3-oxosuccinate. (2R,3S)-3-Isopropylmalate + NAD+ <=> (2S)-2-Isopropyl-3-oxosuccinate + NADH + H+ (R04426, EC 1.1.1.85). Catalysed by 3-isopropylmalate dehydrogenase: leuB.

Modules complete in this genome
  Isoleucine biosynthesis, threonine => 2-oxobutanoate => isoleucine (M00570)
